Organism: Lipomyces starkeyi NRRL Y-11557. Proteins placed by automatic annotation (unreviewed entries).

Sub-pathway: glutathione from L-cysteine and L-glutamate
Step 1 of 2: glutamate--cysteine ligase (EC 6.3.2.2). Genes: LIPSTDRAFT_94412 (A0A1E3Q891)
  L-cysteine + L-glutamate + ATP = gamma-L-glutamyl-L-cysteine + ADP + phosphate + H(+) [RHEA:13285]
Step 2 of 2: glutathione synthase (EC 6.3.2.3). Genes: LIPSTDRAFT_1034 (A0A1E3QD12)
  gamma-L-glutamyl-L-cysteine + glycine + ATP = glutathione + ADP + phosphate + H(+) [RHEA:13557]

Not placed at a step:
Other members. Genes: LIPSTDRAFT_182863 (A0A1E3PWL2)

Pathway: glutathione biosynthesis (sulfur metabolism) in Lipomyces starkeyi NRRL Y-11557.
